Organism: Kluyvera georgiana ATCC 51603. Proteins placed by automatic annotation (unreviewed entries).

Other members. Genes: efp (M989_03169, A0A1B7JR09)

Pathway: polypeptide chain elongation (protein biosynthesis) in Kluyvera georgiana ATCC 51603.
